phosphate acquisition

Organism: Zea mays Tzi8
Source: MaizeGDB_E2P2_Tzi8 E2P2 pathway table (computationally predicted pathway/genome database)

Identifier: PWY-6348
Pathway class: Phosphorus Compound Metabolism
Evidence in the reference record: computational

Summary (from the reference record of this pathway):
General Background Plant growth and development requires macro and micronutrients, some of which are available only from external sources like the soil in which they grow. Phosphorous is one such essential macronutrient, it is usually absorbed and utilized by the plants in the form of phosphate (also known as inorganic phosphate, or Pi) [PMID 18713395]. Many soils are deficient in phosphate, leading to phosphate starvation for plants growing in them. Plants develop several strategies to overcome phosphate limitation, including morphological, biochemical and physiological responses to enhance the acquisition of this vital macronutrient. These combined responses enhance the chances of plants to survive the prospects of phosphate starvation. Due to continous leaching, ancient soils are known to become limited in the availability of phosphate. Once absorbed, the phosphate is utilized inside the cells at optimum cellular concentration for the various developmental and biochemical processes. Phosphate acquisition is a complicated process and has various modified routes. The phosphate homeostasis is maintained by acquisition, limited consumption and effective recycling, when the supply and demand is not equitable. The molecular basis for these strategies is being studied in a number of species [PMID 19168668]. The Gulf Ryegrass is an ideal model plant as it hyperaccumulates phosphate utilizing multiple acquisition and mobilization systems under varying phosphate regimes [PMID 1882180]. In some plants the chief enzymes that partcipate in the transport and recycling of phosphate are developmentally regulated [PMID 12021284]. About This Pathway The Purple Acid Phosphatases (PAP's) are said to play a role in phosphate salvaging when cells are depleted or starved of phosphate and under oxidative stress. Thus PAP's are crucial for the cellular metabolism and energy transduction processes. PAP's have also been isolated from mammalian and fungal sources, although the physiological function of these enzymes has yet to be established [PMID 10510276]. Genes encoding such enzymes are also present in some bacteria, including cyanobacteria, but their role is not clear. It has been suggested that they prevent damage caused by generated by invaded host cells (mycobacteria) or by the light-harvesting complex (cyanobacteria) [PMID 11024303]. However, the enzyme of Burkholderia cenocepacia J2315 is induced by lack of phosphate and excreted from the cell, suggesting it may be involved in phosphate acquisition [PMID 19376213]. The PAP enzymes may exist in two forms: the inactive purple form, where the redox-active iron is in the ferric state, and the active pink form, where the iron is reduced to the ferrous state.The PAP's are expressed in a tissue specific manner and often exist as isozymes [PMID 16244908, 15375722]. The isozymes exhibit variation in molecular structure, substrate specficity and localization. Some PAP's, such as alkaline peroxidase / purple acid phosphatase from Solanum lycopersicum, are multifunctional enzymes that have both a purple acid phosphatase and an alkaline peroxidase function. These enzymes are hypothesized to function in the production of reactive oxygen species (ROS) [PMID 12473124]. The phosphatase and oxygen radical-generating activities of PAP's are functionally independent, similar to those of mammalian PAP [PMID 11890682].

Reaction steps:
1. a phosphate monoester + H2O => an alcohol + phosphate (EC 3.1.3.2; ACID-PHOSPHATASE-RXN)
   enzyme: acid phosphatase, encoded by Zm00042ab010540, Zm00042ab010550, Zm00042ab016490, Zm00042ab040300, Zm00042ab050210, Zm00042ab052100, Zm00042ab086780, Zm00042ab156540, Zm00042ab159670, Zm00042ab210010, Zm00042ab210040, Zm00042ab210590, Zm00042ab282610, Zm00042ab290200, Zm00042ab296540, Zm00042ab296550, Zm00042ab310960, Zm00042ab345740, Zm00042ab354920, Zm00042ab362550, Zm00042ab366380, Zm00042ab378410, Zm00042ab394760, Zm00042ab400320, Zm00042ab404780, Zm00042ab425830, Zm00042ab425840, Zm00042ab425870, Zm00042ab425960, Zm00042ab426030, Zm00042ab426130, Zm00042ab430350, Zm00042ab442630

Genes (33): Zm00042ab010540, Zm00042ab010550, Zm00042ab016490, Zm00042ab040300, Zm00042ab050210, Zm00042ab052100, Zm00042ab086780, Zm00042ab156540, Zm00042ab159670, Zm00042ab210010, Zm00042ab210040, Zm00042ab210590, Zm00042ab282610, Zm00042ab290200, Zm00042ab296540, Zm00042ab296550, Zm00042ab310960, Zm00042ab345740, Zm00042ab354920, Zm00042ab362550, Zm00042ab366380, Zm00042ab378410, Zm00042ab394760, Zm00042ab400320, Zm00042ab404780, Zm00042ab425830, Zm00042ab425840, Zm00042ab425870, Zm00042ab425960, Zm00042ab426030, Zm00042ab426130, Zm00042ab430350, Zm00042ab442630
